Organism: Dictyostelium purpureum. Proteins placed by automatic annotation (unreviewed entries).

Member: deoxyhypusine monooxygenase (EC 1.14.99.29). Genes: DICPUDRAFT_158856 (F1A2N7)
  [eIF5A protein]-deoxyhypusine + AH2 + O2 = [eIF5A protein]-hypusine + A + H2O [RHEA:14101]

Pathway: eIF5A hypusination (protein modification) in Dictyostelium purpureum.
